# Carbohydrate metabolism > nucleotide sugar biosynthesis > GDP-L-fucose biosynthesis > de novo biosynthesis > GDP-D-mannose 4,6-dehydratase (MUR1)

Organism: Davidia involucrata
Source: MapMan bin assignment (PLAZA 5.0)

Genes assigned to this bin (2):
- Dinv33616
- Dinv40072

Identifier: 3.13.2.1.1
Parent bin: Carbohydrate metabolism > nucleotide sugar biosynthesis > GDP-L-fucose biosynthesis > de novo biosynthesis
